Lipopolysaccharide biosynthesis - Aliiglaciecola sp. LCG003
KEGG pathway alii00540
Organism: Aliiglaciecola sp. LCG003 (Prokaryotes > Bacteria > other Gammaproteobacteria > Aliiglaciecola)
Derived from the reference map by orthology, which does not show that the pathway is active here.
Class: Metabolism > Glycan biosynthesis and metabolism

## KDO2-lipid A biosynthesis, Raetz pathway, LpxL-LpxM type (module M00060, partly present)
Step 1: UDP-N-acetyl-alpha-D-glucosamine => UDP-3-O-(3-hydroxytetradecanoyl)-N-acetylglucosamine. (3R)-3-Hydroxytetradecanoyl-[acyl-carrier protein] + UDP-N-acetyl-alpha-D-glucosamine <=> Acyl-carrier protein + UDP-3-O-(3-hydroxytetradecanoyl)-N-acetylglucosamine (R04567, EC 2.3.1.129). Catalysed by UDP-N-acetylglucosamine acyltransferase: lpxA (QR722_14435).
Step 2: UDP-3-O-(3-hydroxytetradecanoyl)-N-acetylglucosamine => UDP-3-O-(3-hydroxytetradecanoyl)-D-glucosamine. UDP-3-O-(3-hydroxytetradecanoyl)-N-acetylglucosamine + H2O <=> UDP-3-O-(3-hydroxytetradecanoyl)-D-glucosamine + Acetate (R04587, EC 3.5.1.108). Catalysed by UDP-3-O-[3-hydroxymyristoyl] N-acetylglucosamine deacetylase: lpxC (QR722_15460).
Step 3: UDP-3-O-(3-hydroxytetradecanoyl)-D-glucosamine => UDP-2,3-bis(3-hydroxytetradecanoyl)glucosamine. UDP-3-O-(3-hydroxytetradecanoyl)-D-glucosamine + (3R)-3-Hydroxytetradecanoyl-[acyl-carrier protein] <=> UDP-2,3-bis(3-hydroxytetradecanoyl)glucosamine + Acyl-carrier protein (R04550, EC 2.3.1.191). Catalysed by UDP-3-O-[3-hydroxymyristoyl] glucosamine N-acyltransferase: lpxD (QR722_14445).
Step 4: UDP-2,3-bis(3-hydroxytetradecanoyl)glucosamine => Lipid X. UDP-2,3-bis(3-hydroxytetradecanoyl)glucosamine + H2O <=> UMP + Lipid X (R04549, EC 3.6.1.54). Catalysed by UDP-2,3-diacylglucosamine hydrolase: lpxH (QR722_06270).
Step 5: UDP-2,3-bis(3-hydroxytetradecanoyl)glucosamine + Lipid X => Lipid A disaccharide. UDP-2,3-bis(3-hydroxytetradecanoyl)glucosamine + Lipid X <=> UDP + Lipid A disaccharide (R04606, EC 2.4.1.182). Catalysed by lipid-A-disaccharide synthase: lpxB (QR722_14430).
Step 6: Lipid A disaccharide => 2,3,2'3'-Tetrakis(3-hydroxytetradecanoyl)-D-glucosaminyl-1,6-beta-D-glucosamine 1,4'-bisphosphate. ATP + Lipid A disaccharide <=> ADP + 2,3,2'3'-Tetrakis(3-hydroxytetradecanoyl)-D-glucosaminyl-1,6-beta-D-glucosamine 1,4'-bisphosphate (R04657, EC 2.7.1.130). Catalysed by tetraacyldisaccharide 4'-kinase: lpxK (QR722_07725).
Step 7: 2,3,2'3'-Tetrakis(3-hydroxytetradecanoyl)-D-glucosaminyl-1,6-beta-D-glucosamine 1,4'-bisphosphate => 3-Deoxy-D-manno-octulosonyl-lipid IV(A). 2,3,2'3'-Tetrakis(3-hydroxytetradecanoyl)-D-glucosaminyl-1,6-beta-D-glucosamine 1,4'-bisphosphate + CMP-3-deoxy-D-manno-octulosonate <=> 3-Deoxy-D-manno-octulosonyl-lipid IV(A) + CMP (R04658, EC 2.4.99.12). Catalysed by 3-deoxy-D-manno-octulosonic-acid transferase: QR722_00325.
Step 8: 3-Deoxy-D-manno-octulosonyl-lipid IV(A) => KDO2-lipid IVA. 3-Deoxy-D-manno-octulosonyl-lipid IV(A) + CMP-3-deoxy-D-manno-octulosonate <=> KDO2-lipid IVA + CMP (R05074, EC 2.4.99.13). Catalysed by 3-deoxy-D-manno-octulosonic-acid transferase: QR722_00325.
Step 9: KDO2-lipid IVA => Lauroyl-KDO2-lipid IV(A). Dodecanoyl-[acyl-carrier protein] + KDO2-lipid IVA <=> Lauroyl-KDO2-lipid IV(A) + Acyl-carrier protein (R05146, EC 2.3.1.241). Catalysed by Kdo2-lipid IVA lauroyltransferase/acyltransferase: lpxL (QR722_05150).
Step 10: Lauroyl-KDO2-lipid IV(A) => KDO2-lipid A. Reaction R05075. No gene is listed for this step.

## Further reactions
1-Dephospho-KDO2-lipid A => 1-PEtN-KDO2-lipid A. Phosphatidylethanolamine + 1-Dephospho-KDO2-lipid A <=> Diacylglycerol + 1-PEtN-KDO2-lipid A (R12202, EC 2.7.8.43). Catalysed by lipid A ethanolaminephosphotransferase: QR722_02375.
3-Deoxy-D-manno-octulosonyl-lipid IV(A) => 4-O-Phospho-alpha-Kdo-(2->6)-lipid IVA. 3-Deoxy-D-manno-octulosonyl-lipid IV(A) + ATP <=> 4-O-Phospho-alpha-Kdo-(2->6)-lipid IVA + ADP (R09767, EC 2.7.1.166). Catalysed by 3-deoxy-D-manno-octulosonic acid kinase: QR722_00315.
KDO2-lipid A => KDO2-lipid A 1-(2-aminoethyl diphosphate). Phosphatidylethanolamine + KDO2-lipid A <=> Diacylglycerol + KDO2-lipid A 1-(2-aminoethyl diphosphate) (R11555, EC 2.7.8.43). Catalysed by lipid A ethanolaminephosphotransferase: QR722_02375.
KDO2-lipid A 1-(2-aminoethyl diphosphate) => KDO2-lipid A 1,4'-bis(2-aminoethyl diphosphate). Phosphatidylethanolamine + KDO2-lipid A 1-(2-aminoethyl diphosphate) <=> Diacylglycerol + KDO2-lipid A 1,4'-bis(2-aminoethyl diphosphate) (R11557, EC 2.7.8.43). Catalysed by lipid A ethanolaminephosphotransferase: QR722_02375.
D-Arabinose 5-phosphate => 3-Deoxy-D-manno-octulosonate 8-phosphate. 3-Deoxy-D-manno-octulosonate 8-phosphate + Orthophosphate <=> Phosphoenolpyruvate + D-Arabinose 5-phosphate + H2O (R03254, EC 2.5.1.55). Catalysed by 2-dehydro-3-deoxyphosphooctonate aldolase (KDO 8-P synthase): kdsA (QR722_12950).
3-Deoxy-D-manno-octulosonate 8-phosphate => 3-Deoxy-D-manno-octulosonate. 3-Deoxy-D-manno-octulosonate 8-phosphate + H2O <=> 3-Deoxy-D-manno-octulosonate + Orthophosphate (R03350, EC 3.1.3.45). Catalysed by 3-deoxy-D-manno-octulosonate 8-phosphate phosphatase (KDO 8-P phosphatase): kdsC (QR722_16205).
3-Deoxy-D-manno-octulosonate => CMP-3-deoxy-D-manno-octulosonate. CTP + 3-Deoxy-D-manno-octulosonate <=> Diphosphate + CMP-3-deoxy-D-manno-octulosonate (R03351, EC 2.7.7.38). Catalysed by 3-deoxy-manno-octulosonate cytidylyltransferase (CMP-KDO synthetase): kdsB (QR722_07735).
Sedoheptulose 7-phosphate <=> D-glycero-beta-D-manno-Heptose 7-phosphate (R05645, EC 5.3.1.28). Catalysed by D-sedoheptulose 7-phosphate isomerase: QR722_05975.
D-glycero-beta-D-manno-Heptose 7-phosphate => D-glycero-beta-D-manno-Heptose 1,7-bisphosphate. ATP + D-glycero-beta-D-manno-Heptose 7-phosphate <=> ADP + D-glycero-beta-D-manno-Heptose 1,7-bisphosphate (R05646, EC 2.7.1.167). Catalysed by D-beta-D-heptose 7-phosphate kinase / D-beta-D-heptose 1-phosphate adenosyltransferase: hldE (QR722_05185).
D-glycero-beta-D-manno-Heptose 1,7-bisphosphate => D-glycero-beta-D-manno-Heptose 1-phosphate. D-glycero-beta-D-manno-Heptose 1,7-bisphosphate + H2O <=> D-glycero-beta-D-manno-Heptose 1-phosphate + Orthophosphate (R05647, EC 3.1.3.82). Catalysed by D-glycero-D-manno-heptose 1,7-bisphosphate phosphatase: gmhB (QR722_08135).
D-glycero-beta-D-manno-Heptose 1-phosphate => ADP-D-glycero-beta-D-manno-heptose. ATP + D-glycero-beta-D-manno-Heptose 1-phosphate <=> Diphosphate + ADP-D-glycero-beta-D-manno-heptose (R05644, EC 2.7.7.70). Catalysed by D-beta-D-heptose 7-phosphate kinase / D-beta-D-heptose 1-phosphate adenosyltransferase: hldE.
Sedoheptulose 7-phosphate <=> D-glycero-alpha-D-manno-Heptose 7-phosphate (R09769, EC 5.3.1.28). Catalysed by D-sedoheptulose 7-phosphate isomerase: QR722_05975.
D-glycero-alpha-D-manno-Heptose 1,7-bisphosphate => D-glycero-alpha-D-manno-Heptose 1-phosphate. D-glycero-alpha-D-manno-Heptose 1,7-bisphosphate + H2O <=> D-glycero-alpha-D-manno-Heptose 1-phosphate + Orthophosphate (R09771, EC 3.1.3.83). Catalysed by D-glycero-D-manno-heptose 1,7-bisphosphate phosphatase: gmhB.
Octadecanoyl-[acyl-carrier protein] + H. pylori KDO2-lipid IVA <=> Stearoyl-KDO2-lipid IVA + Acyl-carrier protein (R12193, EC 2.3.1.-). Catalysed by Kdo2-lipid IVA lauroyltransferase/acyltransferase: lpxL.
D-Arabinose 5-phosphate <=> D-Ribulose 5-phosphate (R01530, EC 5.3.1.13). Catalysed by arabinose-5-phosphate isomerase: QR722_16200.
3-Deoxy-D-manno-octulosonyl-lipid IV(A) + CMP-3-deoxy-D-manno-octulosonate <=> Di[3-deoxy-D-manno-octulosonyl]-lipid IV(A) + CMP (R06285, EC 2.4.99.13). Catalysed by 3-deoxy-D-manno-octulosonic-acid transferase: QR722_00325.
